Organism: Trifolium pratense
Source: MapMan bin assignment (PLAZA 5.0)

Co-translational insertion system (32):
TPR.G11541, TPR.G12566, TPR.G12807, TPR.G14725, TPR.G15125, TPR.G15552, TPR.G16114, TPR.G1621, TPR.G16233, TPR.G16490, TPR.G17105, TPR.G2072, TPR.G20789, TPR.G21092, TPR.G21545, TPR.G22255, TPR.G24357, TPR.G2468, TPR.G24848, TPR.G27143, TPR.G27500, TPR.G30712, TPR.G33916, TPR.G34356, TPR.G35732,
TPR.G37156, TPR.G37269, TPR.G38698, TPR.G39662, TPR.G4594, TPR.G4965, TPR.G5413

GET post-translational insertion system (6):
TPR.G17600, TPR.G1770, TPR.G1830, TPR.G21990, TPR.G25796, TPR.G33861

MapMan bin: Protein translocation > endoplasmic reticulum
Identifier: 23.3
Parent bin: Protein translocation
Child terms with annotated genes: Protein translocation > endoplasmic reticulum > co-translational insertion system (32); Protein translocation > endoplasmic reticulum > GET post-translational insertion system (6)
